Amino acid metabolism > biosynthesis > serine family > glycine
Saccharum spontaneum, MapMan bin assignment (PLAZA 5.0)

Identifier: 4.1.4.3
Parent bin: Amino acid metabolism > biosynthesis > serine family
Child terms with annotated genes: Amino acid metabolism > biosynthesis > serine family > glycine > serine hydroxymethyltransferase (SHM) (7)

Amino acid metabolism > biosynthesis > serine family > glycine > serine hydroxymethyltransferase (SHM) (7):
- Sspon.02G0029860-1A
- Sspon.02G0029860-2B
- Sspon.02G0029860-3C
- Sspon.02G0029860-4D
- Sspon.03G0029060-1B
- Sspon.03G0029060-2C
- Sspon.06G0013830-2B
